Glutamate metabolism in Microbulbifer mangrovi DD 13
Subsystem of EMBL GEMs Microbulbifer mangrovi DD 13, a genome-scale metabolic model of Microbulbifer mangrovi DD 13. It holds 4 reactions and 6 genes.
The model file names no subsystems; reactions are grouped by the subsystem or pathway that their identifiers have in BiGG, VMH, KEGG or MetaCyc, so a group may be only a fragment of its pathway.

reaction | equation | compartment | EC | gene rule | PMID
GLNS: Glutamine synthetase | ATP + L-Glutamate + Ammonium => ADP + L-Glutamine + H+ + Phosphate | cytosol | 6.3.1.2 | WP_078084017.1 or WP_078085974.1 | -
GLUN: Glutaminase | L-Glutamine + H2O => L-Glutamate + Ammonium | cytosol | 6.3.5.5 | WP_078083656.1 | -
GLUDxi: Glutamate dehydrogenase  NAD | L-Glutamate + H2O + NAD+ => 2-Oxoglutarate + H+ + NADH + Ammonium | cytosol | 1.4.1.4 | WP_078085559.1 | -
GLUSy: Glutamate synthase (NADPH) | 2-Oxoglutarate + L-Glutamine + H+ + NADPH => 2 L-Glutamate + NADP+ | cytosol | 1.4.1.13 | WP_078083373.1 and WP_078083374.1 | -